GMP biosynthesis in Solemya pervernicosa gill symbiont

Class: Purine metabolism. Proteins placed by automatic annotation (unreviewed entries).

Sub-pathway: GMP from XMP (L-Gln route)
Step 1 of 1: GMP synthase (glutamine-hydrolyzing) (EC 6.3.5.2). Genes: guaA (BOW53_01250, A0A1T2LAV4)
  XMP + L-glutamine + ATP + H2O = GMP + L-glutamate + AMP + diphosphate + 2 H(+) [RHEA:11680]
